Organism: Erigeron canadensis
Source: MapMan bin assignment (PLAZA 5.0)

Genes assigned to this bin (1):
- ECA248G3907

MapMan bin: Multi-process regulation > UPR (Unfolded Protein Response) signalling > S1P/S2P-bZIP17/28 pathway > transcription factor (bZIP17/28)
Identifier: 27.11.2.3
Parent bin: Multi-process regulation > UPR (Unfolded Protein Response) signalling > S1P/S2P-bZIP17/28 pathway
